Arginine and proline metabolism in Aquimarina pacifica SW150
Subsystem of EMBL GEMs Aquimarina pacifica SW150, a genome-scale metabolic model of Aquimarina pacifica SW150. It holds 29 reactions and 23 genes.
The model file names no subsystems; reactions are grouped by the subsystem or pathway that their identifiers have in BiGG, VMH, KEGG or MetaCyc, so a group may be only a fragment of its pathway.

reaction | equation | compartment | EC | gene rule | PMID
ACODA: Acetylornithine deacetylase | N2-Acetyl-L-ornithine + H2O -> Acetate + Ornithine | cytosol | 3.5.1.16 | WP_025739553.1 | -
OCBT: Ornithine carbamoyltransferase | Carbamoyl phosphate + Ornithine <-> L-Citrulline + H+ + Phosphate | cytosol | 2.1.3.3 | WP_025739555.1 | -
ARGSS: Argininosuccinate synthase | L-Aspartate + ATP + L-Citrulline -> AMP + N(omega)-(L-Arginino)succinate + H+ + Diphosphate | cytosol | 6.3.4.5 | WP_025739569.1 | -
ARGSL: Argininosuccinate lyase | N(omega)-(L-Arginino)succinate <-> L-Arginine + Fumarate | cytosol | 4.3.2.1 | WP_025739552.1 | -
ARGDC: Arginine decarboxylase | L-Arginine + H+ -> Agmatine + CO2 | cytosol | 4.1.1.19 | WP_025740667.1 | -
AGMT: Agmatinase | Agmatine + H2O -> Putrescine + Urea | cytosol | 3.5.3.11 | WP_025740665.1 | -
PTRCTA: Putrescine Transaminase | 2-Oxoglutarate + Putrescine -> 4-Aminobutanal + L-Glutamate | cytosol | 2.6.1.82 | WP_025743014.1 | -
ACGS: N-acetylglutamate synthase | Acetyl-CoA + L-Glutamate -> N-Acetyl-L-glutamate + CoA + H+ | cytosol | 2.3.1.1 | - | -
ACGK: Acetylglutamate kinase | N-Acetyl-L-glutamate + ATP -> N-Acetyl-L-glutamyl 5-phosphate + ADP | cytosol | 2.7.2.8 | WP_025739554.1 | -
AGPR: N-acetyl-g-glutamyl-phosphate reductase | N-Acetyl-L-glutamate 5-semialdehyde + NADP+ + Phosphate <-> N-Acetyl-L-glutamyl 5-phosphate + H+ + NADPH | cytosol | 1.2.1.38 | WP_025739567.1 | -
ACOTA: Acetylornithine transaminase | N2-Acetyl-L-ornithine + 2-Oxoglutarate <-> N-Acetyl-L-glutamate 5-semialdehyde + L-Glutamate | cytosol | 2.6.1.11 | WP_025739563.1 or WP_025743014.1 | -
NACODA: N-acetylornithine deacetylase | N-Acetyl-L-glutamate 5-semialdehyde + H2O -> Acetate + L-Glutamate 5-semialdehyde | cytosol | - | WP_025739553.1 | -
G5SADs: L-glutamate 5-semialdehyde dehydratase (spontaneous) | L-Glutamate 5-semialdehyde -> 1-Pyrroline-5-carboxylate + H+ + H2O | cytosol | - | none (spontaneous) | -
P5CD: 1-pyrroline-5-carboxylate dehydrogenase | 1-Pyrroline-5-carboxylate + 2 H2O + NAD+ -> L-Glutamate + H+ + NADH | cytosol | 1.5.1.12 | WP_025740333.1 or WP_025742905.1 | -
GLU5K: Glutamate 5-kinase | ATP + L-Glutamate -> ADP + L-Glutamate 5-phosphate | cytosol | 2.7.2.11 | WP_025739557.1 | -
G5SD: Glutamate-5-semialdehyde dehydrogenase | L-Glutamate 5-phosphate + H+ + NADPH -> L-Glutamate 5-semialdehyde + NADP+ + Phosphate | cytosol | 1.2.1.41 | WP_025739559.1 | -
UNK3: 2-keto-4-methylthiobutyrate transamination | L-Glutamate + 2-keto-4-methylthiobutyrate -> 2-Oxoglutarate + L-Methionine | cytosol | 2.6.1.5, 2.6.1.57 | WP_025741824.1 | -
ORNTA: Ornithine transaminase | 2-Oxoglutarate + Ornithine -> L-Glutamate + L-Glutamate 5-semialdehyde | cytosol | 2.6.1.13 | WP_025740178.1 or WP_025743014.1 | -
P5CR: Pyrroline-5-carboxylate reductase | 1-Pyrroline-5-carboxylate + 2 H+ + NADPH -> NADP+ + L-Proline | cytosol | 1.5.1.2 | WP_025739564.1 | -
PROD2: Proline dehydrogenase | FAD + L-Proline -> 1-Pyrroline-5-carboxylate + FADH2 + H+ | cytosol | 1.5.99.8 | WP_025740333.1 | -
P5CRx: Pyrroline-5-carboxylate reductase(nadh) | 1-Pyrroline-5-carboxylate + 2 H+ + NADH -> NAD+ + L-Proline | cytosol | 1.5.99.8 | WP_025739564.1 | -
SPMS: Spermidine synthase | S-Adenosylmethioninamine + Putrescine -> 5-Methylthioadenosine + H+ + Spermidine | cytosol | 2.5.1.16 | WP_025741399.1 | -
MTAP: 5  methylthioadenosine phosphorylase | 5-Methylthioadenosine + Phosphate -> Adenine + 5-Methylthio-5-deoxy-D-ribose 1-phosphate | cytosol | 2.4.2.28 | WP_025739398.1 | -
MTRI: 5-methylthioribose-1-phosphate isomerase | 5-Methylthio-5-deoxy-D-ribose 1-phosphate <-> 5-Methylthio-5-deoxy-D-ribulose 1-phosphate | cytosol | 5.3.1.23 | - | -
MDRPD: 5-Methylthio-5-deoxy-D-ribulose 1-phosphate dehydratase | 5-Methylthio-5-deoxy-D-ribulose 1-phosphate -> H2O + 2,3-diketo-5-methylthio-1-phosphopentane | cytosol | 4.2.1.109 | - | -
DKMPPD: 2,3-diketo-5-methylthio-1-phosphopentane degradation reaction | H2O + O2 + 2,3-diketo-5-methylthio-1-phosphopentane -> Formate + 2 H+ + Phosphate + 2-keto-4-methylthiobutyrate | cytosol | - | - | -
ADMDC: Adenosylmethionine decarboxylase | S-Adenosyl-L-methionine + H+ -> S-Adenosylmethioninamine + CO2 | cytosol | 4.1.1.50 | - | -
AMPTASEPG: Aminopeptidase (pro-gly) | H2O + L-Prolinylglycine -> Glycine + L-Proline | cytosol | - | WP_025741469.1 or WP_034229993.1 | -
CBPS: Carbamoyl-phosphate synthase (glutamine-hydrolysing) | 2 ATP + L-Glutamine + H2O + Bicarbonate -> 2 ADP + Carbamoyl phosphate + L-Glutamate + 2 H+ + Phosphate | cytosol | 6.3.5.5 | WP_025741660.1 or WP_025741852.1 or (WP_025741660.1 and WP_025741852.1) | -